Pathway: Exopolysaccharide biosynthesis - Shewanella vesiculosa
KEGG pathway svm00543
Organism: Shewanella vesiculosa (Prokaryotes > Bacteria > other Gammaproteobacteria > Shewanella)
Genes are placed on KEGG's reference pathway by orthology. The organism may not use every step.
Only part of this genome's gene assignments is listed here.
Class: Metabolism > Glycan biosynthesis and metabolism

## Genes
  cysE (KDH10_001383): serine O-acetyltransferase [K00640; EC 2.3.1.30]
  KDH10_001485: undecaprenyl-phosphate glucose phosphotransferase [K03606; EC 2.7.8.31]
  KDH10_001486: succinoglycan biosynthesis protein ExoO [K16555; EC 2.4.-.-]
  KDH10_001492: succinoglycan biosynthesis protein ExoM [K16556; EC 2.4.-.-]
  KDH10_001491: succinoglycan biosynthesis protein ExoU [K16564; EC 2.4.-.-]
